Gut microbiome atlas model msp_0433: Nitrotoluene degradation
Organism: unclassified Lachnospiraceae (metagenomic species pangenome msp_0433)
3 reactions.
The model file names no subsystems; reactions are grouped by the subsystem or pathway that their identifiers have in BiGG, VMH, KEGG or MetaCyc, so a group may be only a fragment of its pathway.

- 2 NADPH + 2 H+ + Trinitrotoluene => H2O + 2 NADP + 4-Hydroxylamino-2,6-dinitrotoluene in the cytosol. rxn07804 (EC 1.-.-.-), no gene assigned.
- 2 NADH + 2 H+ + Trinitrotoluene => H2O + 2 NAD + 4-Hydroxylamino-2,6-dinitrotoluene in the cytosol. rxn07807 (EC 1.-.-.-), no gene assigned.
- 2 NADH + 2 H+ + Trinitrotoluene <=> H2O + 2 NAD + 2-Hydroxylamino-4,6-dinitrotoluene in the cytosol. rxn07832 (EC 1.-.-.-), no gene assigned.